L-histidine biosynthesis in Celeribacter marinus

Class: Amino-acid biosynthesis. Proteins placed by automatic annotation (unreviewed entries).

Sub-pathway: L-histidine from 5-phospho-alpha-D-ribose 1-diphosphate
Step 1 of 9: ATP phosphoribosyltransferase (EC 2.4.2.17). Genes: IMCC12053_2955 (A0A0N9ZSN9)
  1-(5-phospho-beta-D-ribosyl)-ATP + diphosphate = 5-phospho-alpha-D-ribose 1-diphosphate + ATP [RHEA:18473]
Step 2 of 9: phosphoribosyl-ATP diphosphatase (EC 3.6.1.31). Genes: hisE (IMCC12053_853, A0A0N9ZGA2)
  1-(5-phospho-beta-D-ribosyl)-ATP + H2O = 1-(5-phospho-beta-D-ribosyl)-5'-AMP + diphosphate + H(+) [RHEA:22828]
Step 3 of 9: phosphoribosyl-AMP cyclohydrolase (EC 3.5.4.19); phosphoribosyl-ATP diphosphatase (EC 3.6.1.31). Genes: hisI (IMCC12053_491, A0A0N9ZDT1)
  1-(5-phospho-beta-D-ribosyl)-5'-AMP + H2O = 1-(5-phospho-beta-D-ribosyl)-5-[(5-phospho-beta-D-ribosylamino)methylideneamino]imidazole-4-carboxamide [RHEA:20049]
  1-(5-phospho-beta-D-ribosyl)-ATP + H2O = 1-(5-phospho-beta-D-ribosyl)-5'-AMP + diphosphate + H(+) [RHEA:22828]
Step 4 of 9: 1-(5-phosphoribosyl)-5-[(5-phosphoribosylamino)methylideneamino]imidazole-4-carboxamide isomerase (EC 5.3.1.16). Genes: hisA (IMCC12053_850, A0A0N9ZXE3)
  1-(5-phospho-beta-D-ribosyl)-5-[(5-phospho-beta-D-ribosylamino)methylideneamino]imidazole-4-carboxamide = 5-[(5-phospho-1-deoxy-D-ribulos-1-ylimino)methylamino]-1-(5-phospho-beta-D-ribosyl)imidazole-4-carboxamide [RHEA:15469]
Step 5 of 9: imidazole glycerol-phosphate synthase (EC 4.3.2.10). Genes: hisF (IMCC12053_852, A0A0P0A372)
  5-[(5-phospho-1-deoxy-D-ribulos-1-ylimino)methylamino]-1-(5-phospho-beta-D-ribosyl)imidazole-4-carboxamide + L-glutamine = D-erythro-1-(imidazol-4-yl)glycerol 3-phosphate + 5-amino-1-(5-phospho-beta-D-ribosyl)imidazole-4-carboxamide + L-glutamate + H(+) [RHEA:24793]
Step 5 of 9: imidazole glycerol-phosphate synthase (EC 4.3.2.10); glutaminase (EC 3.5.1.2). Genes: hisH (IMCC12053_848, A0A0N9ZDF2)
  5-[(5-phospho-1-deoxy-D-ribulos-1-ylimino)methylamino]-1-(5-phospho-beta-D-ribosyl)imidazole-4-carboxamide + L-glutamine = D-erythro-1-(imidazol-4-yl)glycerol 3-phosphate + 5-amino-1-(5-phospho-beta-D-ribosyl)imidazole-4-carboxamide + L-glutamate + H(+) [RHEA:24793]
  L-glutamine + H2O = L-glutamate + NH4(+) [RHEA:15889]
Step 6 of 9: imidazoleglycerol-phosphate dehydratase (EC 4.2.1.19). Genes: hisB (IMCC12053_847, A0A0P0A8K9)
  D-erythro-1-(imidazol-4-yl)glycerol 3-phosphate = 3-(imidazol-4-yl)-2-oxopropyl phosphate + H2O [RHEA:11040]
Step 7 of 9: histidinol-phosphate transaminase (EC 2.6.1.9). Genes: hisC (IMCC12053_1147, A0A0N9ZXZ7)
  L-histidinol phosphate + 2-oxoglutarate = 3-(imidazol-4-yl)-2-oxopropyl phosphate + L-glutamate [RHEA:23744]
Step 8 of 9: histidinol-phosphatase (EC 3.1.3.15). Genes: IMCC12053_971 (A0A0P0A9Z3)
  L-histidinol phosphate + H2O = L-histidinol + phosphate [RHEA:14465]
Step 9 of 9: histidinol dehydrogenase (EC 1.1.1.23). Genes: hisD (IMCC12053_2896, A0A0P0A211)
  L-histidinol + 2 NAD(+) + H2O = L-histidine + 2 NADH + 3 H(+) [RHEA:20641]
